Organism: Bacillus gaemokensis. Proteins placed by automatic annotation (unreviewed entries).

Member: phosphate propanoyltransferase (EC 2.3.1.222). Genes: BAGA_15525 (A0A073K6Q5)
  propanoyl-CoA + phosphate = propanoyl phosphate + CoA [RHEA:28046]

Pathway: 1,2-propanediol degradation (polyol metabolism) in Bacillus gaemokensis.
